Glyoxylate cycle in Actinotalea ferrariae CF5-4

Class: Carbohydrate metabolism. Proteins placed by automatic annotation (unreviewed entries).

Sub-pathway: (S)-malate from isocitrate
Step 2 of 2: malate synthase (EC 2.3.3.9). Genes: N866_02645 (A0A021W0Q8)
  glyoxylate + acetyl-CoA + H2O = (S)-malate + CoA + H(+) [RHEA:18181]
